Pathway: alpha-Linolenic acid metabolism - Pantoea rwandensis
KEGG pathway kln00592
Organism: Pantoea rwandensis (Prokaryotes > Bacteria > Enterobacteria > Pantoea)
Derived from the reference map by orthology, which does not show that the pathway is active here.
Class: Metabolism > Lipid metabolism

Reactions:
  3-Oxo-OPC8-CoA => OPC6-CoA. OPC6-CoA + Acetyl-CoA <=> CoA + 3-Oxo-OPC8-CoA (R07891, EC 2.3.1.16). Catalysed by acetyl-CoA acyltransferase: fadA (LH22_01275), LH22_08685.
  3-Oxo-OPC6-CoA => OPC4-CoA. OPC4-CoA + Acetyl-CoA <=> CoA + 3-Oxo-OPC6-CoA (R07895, EC 2.3.1.16). Catalysed by acetyl-CoA acyltransferase: fadA, LH22_08685.
  3-Oxo-OPC4-CoA => (+)-7-Isojasmonic acid CoA. (+)-7-Isojasmonic acid CoA + Acetyl-CoA <=> CoA + 3-Oxo-OPC4-CoA (R07899, EC 2.3.1.16). Catalysed by acetyl-CoA acyltransferase: fadA, LH22_08685.

Other genes on the map:
  LH22_01405: phospholipase
